Phosphatidylethanolamine biosynthesis in Teredinibacter turnerae T7901

Class: Phospholipid metabolism. Proteins placed by automatic annotation (unreviewed entries).

Sub-pathway: phosphatidylethanolamine from CDP-diacylglycerol
Step 2 of 2: phosphatidylserine decarboxylase (EC 4.1.1.65). Genes: psd (TERTU_3571, C5BRJ0)
  a 1,2-diacyl-sn-glycero-3-phospho-L-serine + H(+) = a 1,2-diacyl-sn-glycero-3-phosphoethanolamine + CO2 [RHEA:20828]
